Multi-process regulation > phosphatidylinositol and inositol phosphate system > biosynthesis > phosphatidylinositol kinase activities > phosphatidylinositol 4-kinase activities > phosphatidylinositol 4-kinase (PI4K-gamma)
Prasinoderma coloniale, MapMan bin assignment (PLAZA 5.0)

Identifier: 27.5.1.4.2.3
Parent bin: Multi-process regulation > phosphatidylinositol and inositol phosphate system > biosynthesis > phosphatidylinositol kinase activities > phosphatidylinositol 4-kinase activities

Genes assigned to this bin (1):
- PRCOL_00000890
